L-rhamnose metabolism in Mangrovicoccus algicola

Class: Carbohydrate metabolism. Proteins placed by automatic annotation (unreviewed entries).

Member: L-rhamnose mutarotase (EC 5.1.3.32). Genes: rhaM (ICN82_01445, A0A8J6YSQ2)
  alpha-L-rhamnose = beta-L-rhamnose [RHEA:25584]
